A KEGG organism pathway
Organism: Styela clava (leathery sea squirt) (Eukaryotes > Animals > other Chordates > Tunicates)
The steps and any description are KEGG's general ones. This genome's genes are matched to them by orthology.

## Genes
* 120342351: RING-box protein 1 [K03868; EC 2.3.2.32]
* 120334197: cullin-4B-like [K10609]
* 120347159: DNA damage-binding protein 1-like [K10610]
* 120338733: DNA repair protein complementing XP-C cells homolog isoform X1 [K10838]
* 120336346: UV excision repair protein RAD23 homolog B-like [K10839]
* 120347388: DNA excision repair protein ERCC-8-like [K10570]
* 120337906: DNA excision repair protein ERCC-6-like isoform X1 [K10841]
* 120343300: UV-stimulated scaffold protein A-like [K23720]
* 120327714: DNA-directed RNA polymerase II subunit RPB1-like [K03006; EC 2.7.7.6]
* 120331271: DNA-directed RNA polymerase II subunit RPB2 [K03010; EC 2.7.7.6]
* 120341058: DNA-directed RNA polymerase II subunit RPB3-like [K03011]
* 120340570: DNA-directed RNA polymerase II subunit RPB4-like [K03012]
* 120338261: DNA-directed RNA polymerases I, II, and III subunit RPABC1 [K03013]
* 120340863: DNA-directed RNA polymerases I, II, and III subunit RPABC2-like [K03014]
* 120336187: DNA-directed RNA polymerase II subunit RPB7 [K03015]
* 120331659: DNA-directed RNA polymerases I, II, and III subunit RPABC3-like [K03016]
* 120338757: DNA-directed RNA polymerase II subunit RPB9-like [K03017]
* 120331514: DNA-directed RNA polymerases I, II, and III subunit RPABC4-like [K03009]
* 120331515: DNA-directed RNA polymerases I, II, and III subunit RPABC4-like [K03009]
* 120325825: DNA-directed RNA polymerase II subunit RPB11-a [K03008]
* 120342056: DNA-directed RNA polymerase II subunit GRINL1A-like [K21987]
* 120345845: LOW QUALITY PROTEIN: cyclin-dependent kinase 7-like [K02202; EC 2.7.11.22, 2.7.11.23]
* 120342388: CDK-activating kinase assembly factor MAT1-like [K10842]
* 120339609: cyclin-H-like [K06634]
* 120340985: general transcription and DNA repair factor IIH helicase subunit XPB-like [K10843; EC 5.6.2.4]
* 120336717: general transcription and DNA repair factor IIH helicase subunit XPD-like isoform X1 [K10844; EC 5.6.2.3]
* 120340438: general transcription factor IIH subunit 1-like [K03141]
* 120346221: general transcription factor IIH subunit 2-like [K03142]
* 120325704: general transcription factor IIH subunit 3-like [K03143]
* 120335437: LOW QUALITY PROTEIN: general transcription factor IIH subunit 3-like [K03143]
* 120344963: general transcription factor IIH subunit 4-like [K03144]
* 120328001: DNA repair protein complementing XP-G cells homolog isoform X1 [K10846]
* 120327677: DNA repair protein complementing XP-A cells-like [K10847]
* 120346405: replication protein A 70 kDa DNA-binding subunit-like [K07466]
* 120334879: replication protein A 32 kDa subunit-A-like [K10739]
* 120330187: replication protein A 14 kDa subunit-like [K10740]
* 120329988: DNA repair endonuclease XPF-like [K10848; EC 3.1.-.-]
* 120347213: DNA excision repair protein ERCC-1-like [K10849]
* 120342368: DNA polymerase delta catalytic subunit-like [K02327; EC 2.7.7.7]
* 120338244: DNA polymerase delta subunit 2-like [K02328]
* 120329754: DNA polymerase delta subunit 3-like [K03504]
* 120348540: DNA polymerase delta subunit 3-like [K03504]
* 120342175: DNA polymerase delta subunit 4-like isoform X1 [K03505]
* 120345879: DNA polymerase delta subunit 4-like isoform X1 [K03505]
* 120345189: DNA polymerase epsilon catalytic subunit A-like [K02324; EC 2.7.7.7]
* 120327029: DNA polymerase epsilon subunit 2-like [K02325; EC 2.7.7.7]
* 120335391: DNA polymerase epsilon subunit 3-like [K02326; EC 2.7.7.7]
* 120345000: DNA polymerase epsilon subunit 4-like [K03506; EC 2.7.7.7]
* 120332412: proliferating cell nuclear antigen [K04802]
* 120332312: replication factor C subunit 1-like [K10754]
* 120334583: LOW QUALITY PROTEIN: replication factor C subunit 2-like [K10755]
* 120342454: LOW QUALITY PROTEIN: replication factor C subunit 4-like [K10755]
* 120336811: replication factor C subunit 5-like [K10756]
* 120345018: replication factor C subunit 3-like [K10756]
* 120332285: DNA ligase 1-like [K10747; EC 6.5.1.1, 6.5.1.6, 6.5.1.7]

Name of this pathway: Nucleotide excision repair - Styela clava (leathery sea squirt)
KEGG pathway sclv03420
Class: Genetic Information Processing > Replication and repair
